Drought escape (DE) via ABA-dependent pathway

Organism: Zea mays
Source: Plant Reactome R-ZMA-9928995

Inferred computationally, by protein orthology, from the curated rice pathway; names of forms and residue numbers follow that pathway's proteins.

Parent pathway: Mild drought

Steps (the source gives no order; links and order are inferred where one step's product is used by another):

(1) Expression of bZIP23 (ABA-dependent)
Outputs: LOC100284582
Compartment: nucleoplasm
Followed by: step 7, step 2

(2) Expression of TOC1 (ABA-dependent)
Outputs: Homologues of TOC1
Compartment: nucleoplasm
Positive regulators: LOC100284582
Where:
  Homologues of TOC1 = any of Zm00001d044406, LOC103651094, LOC100526751, LOC103648678, LOC100281433, LOC103633683
Followed by: step 4

(3) Expression of Ehd2 (ABA-dependent)
Outputs: id1
Compartment: nucleoplasm
Followed by: step 4

(4) Expression of florigens (ABA-dependent)
Outputs: LOC100127524
Compartment: nucleoplasm
Positive regulators: id1 | Homologues of TOC1

(5) Expression of PhyB (ABA-dependent)
Outputs: Homologues of PfrB
Compartment: nucleoplasm
Inhibitors (-): ABA
Where:
  Homologues of PfrB = any of LOC100383702, LOC100381811
  ABA = (+)-abscisate
Followed by: step 6, step 7

(6) Expression of Ehd1 (ABA-dependent)
Outputs: LOC103643497
Compartment: nucleoplasm
Inhibitors (-): Homologues of PfrB

(7) Expression of Ghd7 (ABA-dependent)
Outputs: LOC103641424
Compartment: nucleoplasm
Positive regulators: Homologues of PfrB
Inhibitors (-): LOC100284582

Participating genes (13): LOC100127524, LOC100281433, LOC100284582, LOC100381811, LOC100383702, LOC100526751, LOC103633683, LOC103641424, LOC103643497, LOC103648678, LOC103651094, Zm00001d044406, id1